MapMan bin: Protein homeostasis > ubiquitin-proteasome system > 26S proteasome > 20S core particle > beta-type components > component beta type-4
Species: Triticum turgidum
Database: MapMan bin assignment (PLAZA 5.0)
Identifier: 19.2.5.1.2.4
Parent bin: Protein homeostasis > ubiquitin-proteasome system > 26S proteasome > 20S core particle > beta-type components

Genes assigned to this bin (1):
- TRITD4Av1G195810
